AMP biosynthesis via de novo pathway in Branchiostoma lanceolatum

Class: Purine metabolism. Proteins placed by automatic annotation (unreviewed entries).

Sub-pathway: AMP from IMP
Step 1 of 2: adenylosuccinate synthase (EC 6.3.4.4). Genes: ADSS (BLAG_LOCUS17945, A0A8J9ZTM4)
  IMP + L-aspartate + GTP = N(6)-(1,2-dicarboxyethyl)-AMP + GDP + phosphate + 2 H(+) [RHEA:15753]
Step 2 of 2: adenylosuccinate lyase (EC 4.3.2.2). Genes: ADSL (BLAG_LOCUS24772, A0A8K0AFB8)
  N(6)-(1,2-dicarboxyethyl)-AMP = fumarate + AMP [RHEA:16853]
  (2S)-2-[5-amino-1-(5-phospho-beta-D-ribosyl)imidazole-4-carboxamido]succinate = 5-amino-1-(5-phospho-beta-D-ribosyl)imidazole-4-carboxamide + fumarate [RHEA:23920]
